# RNA degradation - Leucobacter rhizosphaerae
KEGG pathway lrp03018
Organism: Leucobacter rhizosphaerae (Prokaryotes > Bacteria > Actinomycetota > Leucobacter)
Projected from a reference pathway through KEGG orthologs, so not all of it need apply to this organism.
Class: Genetic Information Processing > Folding, sorting and degradation

Genes
  eno (MUN76_15095): phosphopyruvate hydratase [K01689; EC 4.2.1.11]
  MUN76_00480: polyribonucleotide nucleotidyltransferase [K00962; EC 2.7.7.8]
  MUN76_04665: DEAD/DEAH box helicase [K05592; EC 5.6.2.7]
  recQ (MUN76_06540): DNA helicase RecQ [K03654; EC 5.6.2.4]
  MUN76_00520: ribonuclease J [K12574; EC 3.1.-.-]
  dnaK (MUN76_08055): molecular chaperone DnaK [K04043]
  groL (MUN76_13075): chaperonin GroEL [K04077; EC 5.6.1.7]
  MUN76_13300: RNA degradosome polyphosphate kinase [K00937; EC 2.7.4.1]
  ppk2 (MUN76_07215): polyphosphate kinase 2 [K22468; EC 2.7.4.34]
  MUN76_09800: CCA tRNA nucleotidyltransferase [K00974; EC 2.7.7.72, 3.1.3.-, 3.1.4.-]
